UDP-N-acetyl-alpha-D-glucosamine biosynthesis in Salisediminibacterium beveridgei

Class: Nucleotide-sugar biosynthesis. Proteins placed by automatic annotation (unreviewed entries).

Sub-pathway: UDP-N-acetyl-alpha-D-glucosamine from N-acetyl-alpha-D-glucosamine 1-phosphate
Step 1 of 1: UDP-N-acetylglucosamine diphosphorylase (EC 2.7.7.23); glucosamine-1-phosphate N-acetyltransferase (EC 2.3.1.157). Genes: glmU (BBEV_3326, A0A1D7R038)
  N-acetyl-alpha-D-glucosamine 1-phosphate + UTP + H(+) = UDP-N-acetyl-alpha-D-glucosamine + diphosphate [RHEA:13509]
  alpha-D-glucosamine 1-phosphate + acetyl-CoA = N-acetyl-alpha-D-glucosamine 1-phosphate + CoA + H(+) [RHEA:13725]
